Lipopolysaccharide biosynthesis in Mucilaginibacter hurinus

Class: Bacterial outer membrane biogenesis. Proteins placed by automatic annotation (unreviewed entries).

Member: 3-deoxy-8-phosphooctulonate synthase (EC 2.5.1.55). Genes: DJ568_03870 (A0A367GS21)
  D-arabinose 5-phosphate + phosphoenolpyruvate + H2O = 3-deoxy-alpha-D-manno-2-octulosonate-8-phosphate + phosphate [RHEA:14053]
